XMP biosynthesis via de novo pathway in Marihabitans asiaticum

Class: Purine metabolism. Proteins placed by automatic annotation (unreviewed entries).

Sub-pathway: XMP from IMP
Step 1 of 1: IMP dehydrogenase (EC 1.1.1.205). Genes: guaB (FB557_1067, A0A560WCZ0)
  IMP + NAD(+) + H2O = XMP + NADH + H(+) [RHEA:11708]
